Glycogen biosynthesis in Agreia pratensis

Class: Glycan biosynthesis. Proteins placed by automatic annotation (unreviewed entries).

Member: glucose-1-phosphate adenylyltransferase (EC 2.7.7.27). Genes: glgC (SAMN06296010_2413, A0A1X7KCJ0)
  alpha-D-glucose 1-phosphate + ATP + H(+) = ADP-alpha-D-glucose + diphosphate [RHEA:12120]
Member: maltokinase (EC 2.7.1.175). Genes: SAMN06296010_2174 (A0A1X7K7H0)
  D-maltose + ATP = alpha-maltose 1-phosphate + ADP + H(+) [RHEA:31915]
Other members. Genes: glgB (SAMN06296010_0064, A0A1X7HZX9)
